A KEGG organism pathway
Organism: Falco peregrinus (peregrine falcon) (Eukaryotes > Animals > Birds > Falconiformes)
Genes are placed on KEGG's reference pathway by orthology. The organism may not use every step.

Interactions and regulation (reference wiring, genes placed by orthology)
SFN inhibits the complex of CDK1 + CCNB1/CCNB2.
ATR activates CHEK1 by phosphorylation.
GADD45G/GADD45B inhibits the complex of CDK1 + CCNB1/CCNB2.
TNFRSF10A acts indirectly on CASP8.
CASP8 activates CASP3.
BCL2L1 inhibits BAX.
BCL2 inhibits BAX.
SIAH1 acts indirectly on 101923643 [CYC].
101923643 [CYC] activates CASP9.
CASP9 activates CASP3.
BID acts indirectly on 101923643 [CYC].
APAF1 activates CASP9.
MDM4 activates MDM2.
IGFBP3 inhibits IGF1.

Genes
CHEK2 (101911493): checkpoint kinase 2 [K06641; EC 2.7.11.1]
ATR (101913264): ATR serine/threonine kinase [K06640; EC 2.7.11.1]
CHEK1 (101911598): checkpoint kinase 1 [K02216; EC 2.7.11.1]
GORAB (101924854): golgin, RAB6 interacting [K19748]
MDM2 (101924125): MDM2 proto-oncogene [K06643; EC 2.3.2.27]
MDM4 (101915267): MDM4, p53 regulator [K10127]
CCND1 (101914937): cyclin D1 [K04503]
CCND2 (101920354): cyclin D2 [K10151]
CCND3 (101913539): cyclin D3 [K10152]
CDK6 (101921135): cyclin dependent kinase 6 [K02091; EC 2.7.11.22]
CCNE2 (101913703): cyclin E2 [K06626]
CCNE1 (101923204): cyclin E1 [K06626]
SFN (101920949): stratifin [K06644]
CCNB1 (101918655): cyclin B1 [K05868]
CCNB2 (101913711): cyclin B2 [K21770]
CDK1 (101912565): cyclin dependent kinase 1 [K02087; EC 2.7.11.22, 2.7.11.23]
GADD45G (101915163): growth arrest and DNA damage inducible gamma [K04402]
GADD45B (101916621): growth arrest and DNA damage inducible beta [K04402]
GTSE1 (101923607): G2 and S-phase expressed 1 [K10129]
FAS (101911760): Fas cell surface death receptor [K04390]
PIDD1 (101922536): p53-induced death domain protein 1 [K10130]
TNFRSF10A (101919474): tumor necrosis factor receptor superfamily member 10A [K04722]
CASP8 (101916968): caspase-3 [K04398; EC 3.4.22.61]
CASP8 (106113022): CASP8 and FADD-like apoptosis regulator [K04398; EC 3.4.22.61]
BID (101917399): BH3 interacting domain death agonist [K04726]
BAX (101920283): BCL2 associated X, apoptosis regulator [K02159]
PMAIP1 (106112088): phorbol-12-myristate-13-acetate-induced protein 1 [K10131]
BCL2L1 (101924628): BCL2 like 1 [K04570]
BCL2 (101921728): BCL2, apoptosis regulator [K02161]
TP53I3 (101923624): tumor protein p53 inducible protein 3 [K10133; EC 1.6.5.5]
EI24 (101924131): EI24, autophagy associated transmembrane protein [K10134]
SHISA5 (101917891): shisa family member 5 [K10135]
101911902: p53 apoptosis effector related to PMP-22-like [K10136]
101912192: p53 apoptosis effector related to PMP-22-like [K10136]
ZMAT3 (101911147): zinc finger matrin-type 3 [K10137]
SIAH1 (101911681): siah E3 ubiquitin protein ligase 1 [K04506; EC 2.3.2.27]
101923643: cytochrome c [K08738]
APAF1 (101911538): apoptotic peptidase activating factor 1 [K02084]
CASP9 (101914844): caspase 9 [K04399; EC 3.4.22.62]
CASP3 (101913355): caspase 3 [K02187; EC 3.4.22.56]
AIFM2 (101911687): apoptosis inducing factor, mitochondria associated 2 [K22745]
IGFBP3 (101914410): insulin like growth factor binding protein 3 [K10138]
IGF1 (101922655): insulin like growth factor 1 [K05459]
ADGRB1 (101924208): adhesion G protein-coupled receptor B1 [K04596]
CD82 (101923893): CD82 molecule [K06509]
THBS1 (101915773): thrombospondin 1 [K16857]
SERPINB5 (101921558): serpin family [K10139]
DDB2 (101911160): damage specific DNA binding protein 2 [K10140]
RRM2 (101924453): ribonucleotide reductase regulatory subunit M2 [K10808; EC 1.17.4.1]
RRM2B (101924710): ribonucleotide reductase regulatory TP53 inducible subunit M2B [K10808; EC 1.17.4.1]
SESN1 (101911482): sestrin 1 [K10141]
SESN3 (101922753): sestrin 3 [K10141]
101922833: sestrin-3-like [K10141]
SESN2 (101923065): sestrin 2 [K20394]
PTEN (101912177): phosphatase and tensin homolog [K01110; EC 3.1.3.16, 3.1.3.48, 3.1.3.67]
TSC2 (101919684): tuberous sclerosis 2 [K07207]
STEAP3 (101923383): STEAP3 metalloreductase [K10142; EC 1.16.1.-]
COP1 (101924035): ring finger and WD repeat domain 2 [K10143; EC 2.3.2.27]
RCHY1 (101921704): ring finger and CHY zinc finger domain containing 1 [K10144; EC 2.3.2.27]
CCNG1 (101922469): cyclin G1 [K10145]
CCNG2 (101919792): cyclin G2 [K10146]
PPM1D (101912028): protein phosphatase, Mg2+/Mn2+ dependent 1D [K10147; EC 3.1.3.16]
TP73 (101921570): tumor protein p73 [K10148]

This pathway is p53 signaling pathway - Falco peregrinus (peregrine falcon).
KEGG pathway fpg04115
Class: Cellular Processes > Cell growth and death
